Organism: Shimwellia blattae DSM 4481 = NBRC 105725. Proteins placed by automatic annotation (unreviewed entries).

Member: 2-oxopent-4-enoate hydratase (EC 4.2.1.80). Genes: mhpD (EBL_c20010, I2B988)
  (S)-4-hydroxy-2-oxopentanoate = (2Z)-2-hydroxypenta-2,4-dienoate + H2O [RHEA:22580]
Member: 4-hydroxy-2-oxovalerate aldolase (EC 4.1.3.39). Genes: mhpE (EBL_c19990, I2B986)
  (S)-4-hydroxy-2-oxopentanoate = acetaldehyde + pyruvate [RHEA:22624]
Member: acetaldehyde dehydrogenase (acetylating) (EC 1.2.1.10). Genes: mhpF (EBL_c20000, I2B987)
  acetaldehyde + NAD(+) + CoA = acetyl-CoA + NADH + H(+) [RHEA:23288]
Member: 3-carboxyethylcatechol 2,3-dioxygenase (EC 1.13.11.16). Genes: mhpB (EBL_c20030, I2B990)
  (2E)-3-(2,3-dihydroxyphenyl)prop-2-enoate + O2 = (2Z,4E,7E)-2-hydroxy-6-oxonona-2,4,7-trienedioate + H(+) [RHEA:25054]
  3-(2,3-dihydroxyphenyl)propanoate + O2 = (2Z,4E)-2-hydroxy-6-oxonona-2,4-dienedioate + H(+) [RHEA:23840]
Member: 3-(3-hydroxy-phenyl)propanoic acid hydroxylase (EC 1.14.13.127). Genes: mhpA1 (EBL_c20040, I2B991)
  (2E)-3-(3-hydroxyphenyl)prop-2-enoate + NADH + O2 + H(+) = (2E)-3-(2,3-dihydroxyphenyl)prop-2-enoate + NAD(+) + H2O [RHEA:27846]
  3-(3-hydroxyphenyl)propanoate + NADH + O2 + H(+) = 3-(2,3-dihydroxyphenyl)propanoate + NAD(+) + H2O [RHEA:24785]
Member: 2-hydroxy-6-oxonona-2,4-dienedioate hydrolase (EC 3.7.1.14). Genes: mhpC (EBL_c20020, I2B989)
  (2Z,4E)-2-hydroxy-6-oxonona-2,4-dienedioate + H2O = (2Z)-2-hydroxypenta-2,4-dienoate + succinate + H(+) [RHEA:34187]
  (2Z,4E,7E)-2-hydroxy-6-oxonona-2,4,7-trienedioate + H2O = (2Z)-2-hydroxypenta-2,4-dienoate + fumarate + H(+) [RHEA:34191]

Pathway: 3-phenylpropanoate degradation (aromatic compound metabolism) in Shimwellia blattae DSM 4481 = NBRC 105725.
